Organism: Paenibacillus pini JCM 16418. Proteins placed by automatic annotation (unreviewed entries).

Sub-pathway: glutaryl-CoA from L-lysine
Step 6 of 6: dihydrolipoyllysine-residue succinyltransferase (EC 2.3.1.61). Genes: JCM16418_73 (W7YF56)
  N(6)-[(R)-dihydrolipoyl]-L-lysyl-[protein] + succinyl-CoA = N(6)-[(R)-S(8)-succinyldihydrolipoyl]-L-lysyl-[protein] + CoA [RHEA:15213]

Pathway: L-lysine degradation via saccharopine pathway (amino-acid degradation) in Paenibacillus pini JCM 16418.
